Organism: Ananas comosus
Source: PlantRegMap
Method: promoter scan with the factor's binding motif, no further support

Genes with the motif in their promoter (275):
Aco007437, Aco018722, Aco026401, Aco003849, Aco020080, Aco011156, Aco003566, Aco003055, Aco017067, Aco012820, Aco001029, Aco021034, Aco006715, Aco005998, Aco011246, Aco002215, Aco006659, Aco017223, Aco019107, Aco007936, Aco026498, Aco023606, Aco016381, Aco028434, Aco010831,
Aco006385, Aco011645, Aco029383, Aco029429, Aco021760, Aco030572, Aco022509, Aco023310, Aco018839, Aco031303, Aco023004, Aco008123, Aco027085, Aco028387, Aco030792, Aco030954, Aco001541, Aco018706, Aco018759, Aco017376, Aco004670, Aco016974, Aco003367, Aco018717, Aco009059,
Aco014423, Aco007217, Aco007352, Aco000199, Aco010573, Aco004046, Aco029563, Aco024219, Aco017086, Aco026104, Aco015530, Aco015047, Aco011286, Aco001891, Aco002932, Aco001354, Aco028281, Aco025882, Aco007751, Aco019361, Aco027221, Aco022778, Aco030848, Aco006830, Aco027766,
Aco008687, Aco016733, Aco007639, Aco019395, Aco003010, Aco023257, Aco003604, Aco012280, Aco021097, Aco027490, Aco001049, Aco008426, Aco001984, Aco001470, Aco011941, Aco023061, Aco028158, Aco018287, Aco028090, Aco030690, Aco009288, Aco011572, Aco024205, Aco023012, Aco005173,
Aco008688, Aco018766, Aco016734, Aco016793, Aco031073, Aco025076, Aco028950, Aco021196, Aco000064, Aco000798, Aco008830, Aco006481, Aco031277, Aco004296, Aco010415, Aco002653, Aco025133, Aco026994, Aco013034, Aco019264, Aco018325, Aco026225, Aco015583, Aco018201, Aco020456,
Aco003588, Aco030403, Aco012464, Aco027837, Aco027055, Aco029580, Aco018897, Aco008986, Aco004495, Aco021847, Aco011856, Aco024823, Aco030012, Aco007780, Aco008727, Aco021480, Aco005217, Aco012658, Aco008840, Aco030928, Aco001707, Aco003325, Aco000992, Aco016852, Aco005006,
Aco019153, Aco023403, Aco027659, Aco013588, Aco007696, Aco000968, Aco003739, Aco002061, Aco011419, Aco024462, Aco020414, Aco027606, Aco012907, Aco007405, Aco009549, Aco002266, Aco020790, Aco024242, Aco005999, Aco009336, Aco005490, Aco010633, Aco006646, Aco000213, Aco010936,
Aco014846, Aco025555, Aco030279, Aco025720, Aco025302, Aco005283, Aco026862, Aco019400, Aco010262, Aco029822, Aco023921, Aco011552, Aco029542, Aco012416, Aco004669, Aco030466, Aco030249, Aco014968, Aco027356, Aco020958, Aco026622, Aco002069, Aco030745, Aco004656, Aco006872,
Aco030609, Aco018790, Aco019500, Aco030200, Aco006369, Aco009129, Aco027967, Aco026602, Aco005910, Aco024620, Aco004413, Aco017566, Aco017945, Aco002045, Aco017668, Aco027444, Aco001475, Aco017334, Aco012073, Aco007878, Aco016944, Aco031043, Aco023392, Aco007583, Aco019397,
Aco029701, Aco013394, Aco014739, Aco030990, Aco022668, Aco017211, Aco013180, Aco019479, Aco014313, Aco019130, Aco030583, Aco024206, Aco013442, Aco020777, Aco016803, Aco019531, Aco011704, Aco006447, Aco022381, Aco030343, Aco022649, Aco005728, Aco007348, Aco001975, Aco028590,
Aco029516, Aco007743, Aco004288, Aco009565, Aco003087, Aco023264, Aco001076, Aco022564, Aco014663, Aco026233, Aco011184, Aco005811, Aco026422, Aco002402, Aco021010, Aco014093, Aco019436, Aco013820, Aco011324, Aco031617, Aco024446, Aco012628, Aco014617, Aco029188, Aco011016

Regulon: Aco029197 targets
